3-deoxy-D-manno-octulosonate biosynthesis in Ectothiorhodospira haloalkaliphila

Class: Carbohydrate biosynthesis. Proteins placed by automatic annotation (unreviewed entries).

Sub-pathway: 3-deoxy-D-manno-octulosonate from D-ribulose 5-phosphate
Step 2 of 3: 3-deoxy-8-phosphooctulonate synthase (EC 2.5.1.55). Genes: kdsA (M911_05595, W8L499)
  D-arabinose 5-phosphate + phosphoenolpyruvate + H2O = 3-deoxy-alpha-D-manno-2-octulosonate-8-phosphate + phosphate [RHEA:14053]
